L-proline biosynthesis in Deinococcus geothermalis DSM 11300

Class: Amino-acid biosynthesis. Proteins placed by automatic annotation (unreviewed entries).

Sub-pathway: L-proline from L-glutamate 5-semialdehyde
Step 1 of 1: pyrroline-5-carboxylate reductase (EC 1.5.1.2). Genes: proC (Dgeo_0841, Q1J041)
  L-proline + NAD(+) = (S)-1-pyrroline-5-carboxylate + NADH + 2 H(+) [RHEA:14105]
  L-proline + NADP(+) = (S)-1-pyrroline-5-carboxylate + NADPH + 2 H(+) [RHEA:14109]
